Phenylalanine, tyrosine and tryptophan biosynthesis - Corynebacterium heidelbergense
KEGG pathway chei00400
Organism: Corynebacterium heidelbergense (Prokaryotes > Bacteria > Actinomycetota > Corynebacterium)
Genes are placed on KEGG's reference pathway by orthology. The organism may not use every step.
Class: Metabolism > Amino acid metabolism

## Shikimate pathway, phosphoenolpyruvate + erythrose-4P => chorismate (module M00022, partly present)
1) Phosphoenolpyruvate + D-Erythrose 4-phosphate => 2-Dehydro-3-deoxy-D-arabino-heptonate 7-phosphate. Phosphoenolpyruvate + D-Erythrose 4-phosphate + H2O <=> 2-Dehydro-3-deoxy-D-arabino-heptonate 7-phosphate + Orthophosphate (R01826, EC 2.5.1.54). Catalysed by 3-deoxy-7-phosphoheptulonate synthase: aroG (CHEID_03995).
2) 2-Dehydro-3-deoxy-D-arabino-heptonate 7-phosphate => 3-Dehydroquinate. 2-Dehydro-3-deoxy-D-arabino-heptonate 7-phosphate <=> 3-Dehydroquinate + Orthophosphate (R03083, EC 4.2.3.4). Catalysed by 3-dehydroquinate synthase: aroB (CHEID_05340).
3) 3-Dehydroquinate <=> 3-Dehydroshikimate. 3-Dehydroquinate <=> 3-Dehydroshikimate + H2O (R03084, EC 4.2.1.10). Catalysed by 3-dehydroquinate dehydratase II: aroQ (CHEID_05335).
4) 3-Dehydroshikimate <=> Shikimate. Reaction R02413. No gene is listed for this step.
5) Shikimate => Shikimate 3-phosphate. ATP + Shikimate <=> ADP + Shikimate 3-phosphate (R02412, EC 2.7.1.71). Catalysed by shikimate kinase: aroK (CHEID_05345).
6) Shikimate 3-phosphate <=> 5-O-(1-Carboxyvinyl)-3-phosphoshikimate. Phosphoenolpyruvate + Shikimate 3-phosphate <=> Orthophosphate + 5-O-(1-Carboxyvinyl)-3-phosphoshikimate (R03460, EC 2.5.1.19). Catalysed by 3-phosphoshikimate 1-carboxyvinyltransferase: aroA (CHEID_08230).
7) 5-O-(1-Carboxyvinyl)-3-phosphoshikimate => Chorismate. 5-O-(1-Carboxyvinyl)-3-phosphoshikimate <=> Chorismate + Orthophosphate (R01714, EC 4.2.3.5). Catalysed by chorismate synthase: aroC (CHEID_05350).

## Tryptophan biosynthesis, chorismate => tryptophan (module M00023, partly present)
1) Chorismate => Anthranilate. Chorismate + Ammonia <=> Anthranilate + Pyruvate + H2O (R00985, EC 4.1.3.27). Catalysed by anthranilate synthase component I: trpE (CHEID_04320). Alternatively: Chorismate + L-Glutamine <=> Anthranilate + Pyruvate + L-Glutamate (R00986, EC 4.1.3.27). Catalysed by anthranilate synthase component I: trpE.
2) Anthranilate <=> N-(5-Phospho-D-ribosyl)anthranilate. N-(5-Phospho-D-ribosyl)anthranilate + Diphosphate <=> Anthranilate + 5-Phospho-alpha-D-ribose 1-diphosphate (R01073, EC 2.4.2.18). Catalysed by anthranilate phosphoribosyltransferase: trpD (CHEID_03930).
3) N-(5-Phospho-D-ribosyl)anthranilate <=> 1-(2-Carboxyphenylamino)-1-deoxy-D-ribulose 5-phosphate (R03509, EC 5.3.1.24). Catalysed by phosphoribosyl isomerase A: hisA (CHEID_04300).
4) 1-(2-Carboxyphenylamino)-1-deoxy-D-ribulose 5-phosphate <=> Indoleglycerol phosphate. 1-(2-Carboxyphenylamino)-1-deoxy-D-ribulose 5-phosphate <=> Indoleglycerol phosphate + CO2 + H2O (R03508, EC 4.1.1.48). Catalysed by indole-3-glycerol phosphate synthase: trpC (CHEID_04330).
5) Indoleglycerol phosphate <=> L-Tryptophan. L-Serine + Indoleglycerol phosphate <=> L-Tryptophan + D-Glyceraldehyde 3-phosphate + H2O (R02722, EC 4.2.1.20). Catalysed by tryptophan synthase alpha chain: trpA (CHEID_04340); tryptophan synthase beta chain: trpB (CHEID_04335).

## Phenylalanine biosynthesis, chorismate => phenylpyruvate => phenylalanine (module M00024, partly present)
1) Chorismate <=> Prephenate (R01715, EC 5.4.99.5). Catalysed by chorismate mutase: CHEID_08100.
2) Prephenate => Phenylpyruvate. Prephenate <=> Phenylpyruvate + H2O + CO2 (R01373, EC 4.2.1.51). Catalysed by prephenate dehydratase: pheA (CHEID_00595).
3) Phenylpyruvate <=> L-Phenylalanine. L-Phenylalanine + 2-Oxoglutarate <=> Phenylpyruvate + L-Glutamate (R00694, EC 2.6.1.9). Catalysed by histidinol-phosphate aminotransferase: hisC (CHEID_04285), pat (CHEID_10175).

## Tyrosine biosynthesis, chorismate => HPP => tyrosine (module M00025, partly present)
1) Chorismate <=> Prephenate. Reaction R01715 (CHEID_08100), as in step 1 of module M00024.
2) Prephenate <=> 3-(4-Hydroxyphenyl)pyruvate. Prephenate + NAD+ <=> 3-(4-Hydroxyphenyl)pyruvate + CO2 + NADH + H+ (R01728, EC 1.3.1.12). Catalysed by prephenate dehydrogenase: CHEID_10155.
3) 3-(4-Hydroxyphenyl)pyruvate <=> L-Tyrosine. L-Tyrosine + 2-Oxoglutarate <=> 3-(4-Hydroxyphenyl)pyruvate + L-Glutamate (R00734, EC 2.6.1.9). Catalysed by histidinol-phosphate aminotransferase: hisC, pat.

## Further reactions
* L-Arogenate => L-Phenylalanine. L-Arogenate <=> L-Phenylalanine + H2O + CO2 (R00691, EC 4.2.1.51). Catalysed by prephenate dehydratase: pheA.
* Indoleglycerol phosphate <=> Indole. Indoleglycerol phosphate <=> Indole + D-Glyceraldehyde 3-phosphate (R02340, EC 4.2.1.20). Catalysed by tryptophan synthase alpha chain: trpA; tryptophan synthase beta chain: trpB.
* Indole => L-Tryptophan. L-Serine + Indole <=> L-Tryptophan + H2O (R00674, EC 4.2.1.20). Catalysed by tryptophan synthase alpha chain: trpA; tryptophan synthase beta chain: trpB.
